Pathway: Vancomycin resistance - Pseudomonas yamanorum
KEGG pathway pym01502
Organism: Pseudomonas yamanorum (Prokaryotes > Bacteria > other Gammaproteobacteria > Pseudomonas)
Projected from a reference pathway through KEGG orthologs, so not all of it need apply to this organism.
Class: Human Diseases > Drug resistance: antimicrobial

Genes
* AK972_2044: D-alanyl-D-alanine dipeptidase [K08641; EC 3.4.13.22]
* AK972_2211: D-alanyl-D-alanine dipeptidase [K08641; EC 3.4.13.22]
* AK972_0794: D-alanine--D-alanine ligase [K01921; EC 6.3.2.4]
* AK972_5075: D-alanine--D-alanine ligase [K01921; EC 6.3.2.4]
* AK972_6108: Alanine racemase [K01775; EC 5.1.1.1]
* AK972_0788: UDP-N-acetylmuramoylalanyl-D-glutamyl-2,6-diaminopimelate--D-alanyl-D-alanine ligase [K01929; EC 6.3.2.10]
* AK972_0789: Phospho-N-acetylmuramoyl-pentapeptide-transferas e [K01000; EC 2.7.8.13]
* AK972_0792: UDP-N-acetylglucosamine--N-acetylmuramyl-(pentapeptide) pyrophosphoryl-undecaprenol N-acetylglucosamine transferase [K02563; EC 2.4.1.227]
